EMBL GEMs Clostridium acetireducens DSM 10703: Cysteine Metabolism
Organism: Clostridium acetireducens DSM 10703
6 reactions and 5 genes.
The model file names no subsystems; reactions are grouped by the subsystem or pathway that their identifiers have in BiGG, VMH, KEGG or MetaCyc, so a group may be only a fragment of its pathway.

1. Alanyl aminopeptidase (cys-gly), EC 3.4.13.18
   Cys-Gly + H2O → L-Cysteine + Glycine  (cytosol)
   Genes: WP_070110680.1

2. Cysteine desulfurase
   L-Cysteine → L-Alanine + Sulfur  (cytosol)
   Genes: WP_070110680.1

3. Sulfate adenyltransferase, EC 2.7.7.4
   ATP + GTP + H2O + Sulfate → Adenosine 5'-phosphosulfate + GDP + Phosphate + Diphosphate  (cytosol)
   Genes: WP_070109647.1

4. Serine O-acetyltransferase, EC 2.3.1.30
   Acetyl-CoA + L-Serine ⇌ O-Acetyl-L-serine + CoA  (cytosol)
   Genes: WP_070110865.1

5. Cysteine synthase, EC 2.5.1.65
   O-Acetyl-L-serine + Hydrogen sulfide → Acetate + L-Cysteine + H+  (cytosol)
   Genes: WP_070110866.1

6. O-acetyl-L-serine sulfhydrylase, EC 2.5.1.47
   O-Acetyl-L-serine + Thiosulfate → Acetate + S-Sulfo-L-cysteine  (cytosol)
   Genes: WP_070109744.1